EMBL GEMs Plautia stali symbiont: NAD Metabolism
Organism: Plautia stali symbiont
3 reactions and 1 gene.
The model file names no subsystems; reactions are grouped by the subsystem or pathway that their identifiers have in BiGG, VMH, KEGG or MetaCyc, so a group may be only a fragment of its pathway.

reaction | equation | compartment | EC | gene rule | PMID
Nicotinamide ribonucleotide phosphohydrolase | H2O + NMN -> Phosphate + N Ribosylnicotinamide C11H15N2O5 | cytosol | 3.1.3.5 | WP_010615994.1 | -
Nicotinate D-ribonucleotide synthase (ATP) | ATP + Nicotinate D-ribonucleoside -> ADP + H+ + Nicotinate D-ribonucleotide | cytosol | 2.7.1.173 | WP_010615994.1 | -
5'-nucleotidase | H2O + Nicotinate D-ribonucleotide -> Phosphate + Nicotinate D-ribonucleoside | cytosol | 3.1.3.5 | - | -